MapMan bin: Protein modification > glycosylation > N-linked glycosylation > oligosaccharyl transferase (OST) complex > component OST3/6
Species: Setaria italica
Database: MapMan bin assignment (PLAZA 5.0)
Identifier: 18.1.1.5.3
Parent bin: Protein modification > glycosylation > N-linked glycosylation > oligosaccharyl transferase (OST) complex

Genes assigned to this bin (1):
- Seita.9G185900
